Organism: Arabidopsis thaliana
Source: MapMan bin assignment (Mercator4 X4, Ensembl Plants 39)

Genes assigned to this bin (16):
- AT1G03740 (Protein kinase superfamily protein)
- AT1G09600 (Protein kinase superfamily protein)
- AT1G33770 (Protein kinase superfamily protein)
- AT1G53050 (Protein kinase superfamily protein)
- AT1G54610 (Protein kinase superfamily protein)
- AT1G57700 (Protein kinase superfamily protein)
- AT1G71530 (Protein kinase superfamily protein)
- AT1G74330 (Protein kinase superfamily protein)
- AT3G01085 (Protein kinase superfamily protein)
- AT3G05050 (Protein kinase superfamily protein)
- AT4G10010 (Protein kinase superfamily protein)
- AT4G22940 (Protein kinase superfamily protein)
- AT5G44290 (Protein kinase superfamily protein)
- AT5G50860 (Protein kinase superfamily protein)
- cdc2cAt (CDC2C)
- IBS1 (Protein kinase superfamily protein)

MapMan bin: Protein modification > phosphorylation > CMGC kinase superfamily > cyclin-dependent kinase families > CDK9 kinase
Identifier: 18.8.3.1.8
Parent bin: Protein modification > phosphorylation > CMGC kinase superfamily > cyclin-dependent kinase families
